# Carbon fixation pathways in prokaryotes - Halorubrum lacusprofundi
KEGG pathway hla00720
Organism: Halorubrum lacusprofundi (Prokaryotes > Archaea > Methanobacteriota > Halorubrum)
Genes are placed on KEGG's reference pathway by orthology. The organism may not use every step.
Class: Metabolism > Energy metabolism

Carbon fixation is an important pathway for autotrophs living in various environments. Plants and cyanobacteria fix CO2 as organic compounds using solar energy mainly by the reductive pentose phosphate cycle (also called Calvin cycle, Calvin-Benson cycle, or Calvin-Benson-Bassham cycle). There are, at least, five additional carbon fixation pathways known to exist in autotrophic bacteria and archaea, which differ in reducing compounds, energy source, and oxygen sensitivity of enzymes. (i) The reductive citric acid cycle (Arnon-Buchanan cycle) is found in microaerophiles and anaerobes, such as green sulfur bacteria. In one complete turn of this cycle, four molecules of CO2 are fixed by the enzymes that are sensitive to oxygen, resulting in the production of one molecule of oxaloacetate, which is itself an intermediate of the cycle. (ii) The reductive acetyl-CoA pathway (Wood-Ljungdahl pathway) is found in strictly anaerobic bacteria and archaea (Proteobacteria, Planctomycetes, Spirochaetes, and Euryarchaeota), some of which are methane-forming. A bifunctional enzyme, carbon monoxide dehydrogenase/acetyl-CoA synthase, catalyzes the reactions from CO2 to CO and from CO2 to a methyl group, and then to generate acetyl-CoA. (iii) The 3-hydroxypropionate bicycle is found in some green non-sulphur bacteria of the family Chloroflexaceae. In one complete turn of this bicycle, three molecules of bicarbonate are converted into one molecule of pyruvate. In addition, this bicycle provides the secondary benefit of useful intermediates for biosynthesis: acetyl-CoA, glyoxylate, and succinyl-CoA. (iv) The hydroxypropionate-hydroxybutyrate cycle is found in aerobic Crenarchaeota, Acidianus, Metallosphaera, and Sulfolobales. Some of the intermediates and the carboxylation reactions are the same as in the 3-hydroxypropionate bicycle. One complete turn of this cycle generates two molecules of acetyl-CoA, one of which is reutilized in the the cycle and the other is removed for cell material biosynthesis. (v) The dicarboxylate-hydroxybutyrate cycle was named after its intermediates: succinate (a kind of dicarboxylate) and hydroxybutyrate. This cycle has been found only in Ignicoccus hospitals, a strictly anaerobic hyperthermophilic archaea. Recent genome study suggests that this cycle may exist in Desulfurococcales (to which Ignicoccus belongs) and Thermoproteales (a taxon close to the origin of archaea). The first half of the cycle, from acetyl-CoA to succinate-CoA, corresponds to the reductive citric acid cycle and the latter half of the cycle, from succinate-CoA to two molecules of acetyl-CoA, corresponds to the hydroxypropionate-hydroxybutyrate cycle.

Reductive citrate cycle (Arnon-Buchanan cycle) (module M00173, partly present):
Step 1: Acetyl-CoA => Pyruvate. 2 Reduced ferredoxin + Acetyl-CoA + CO2 + 2 H+ <=> 2 Oxidized ferredoxin + Pyruvate + CoA (R01196, EC 1.2.7.1, 1.2.7.11). Catalysed by pyruvate ferredoxin oxidoreductase alpha subunit: Hlac_0891; pyruvate ferredoxin oxidoreductase beta subunit: Hlac_0890; 2-oxoglutarate/2-oxoacid ferredoxin oxidoreductase subunit alpha: Hlac_0928; 2-oxoglutarate/2-oxoacid ferredoxin oxidoreductase subunit beta: Hlac_0927.
Step 2: Pyruvate => Phosphoenolpyruvate. ATP + Pyruvate + H2O <=> AMP + Phosphoenolpyruvate + Orthophosphate (R00199, EC 2.7.9.2). Catalysed by pyruvate, water dikinase: Hlac_0592.
Step 3: Phosphoenolpyruvate => Oxaloacetate. Orthophosphate + Oxaloacetate <=> H2O + Phosphoenolpyruvate + CO2 (R00345, EC 4.1.1.31). Catalysed by phosphoenolpyruvate carboxylase: Hlac_2311.
Step 4: Oxaloacetate => (S)-Malate. (S)-Malate + NAD+ <=> Oxaloacetate + NADH + H+ (R00342, EC 1.1.1.37). Catalysed by malate dehydrogenase: Hlac_2649.
Step 5: (S)-Malate <=> Fumarate. (S)-Malate <=> Fumarate + H2O (R01082, EC 4.2.1.2). Catalysed by fumarate hydratase, class II: Hlac_2205.
Step 6: Fumarate <=> Succinate. Quinone + Succinate <=> Hydroquinone + Fumarate (R02164, EC 1.3.5.1). Catalysed by succinate dehydrogenase flavoprotein subunit: Hlac_1990; succinate dehydrogenase iron-sulfur subunit: Hlac_1989; succinate dehydrogenase cytochrome b subunit: Hlac_1987; succinate dehydrogenase membrane anchor subunit: Hlac_1988.
Step 7: Succinate => Succinyl-CoA. ATP + Succinate + CoA <=> ADP + Orthophosphate + Succinyl-CoA (R00405, EC 6.2.1.5). Catalysed by succinyl-CoA synthetase alpha subunit: Hlac_2208; succinyl-CoA synthetase beta subunit: Hlac_2207.
Step 8: Succinyl-CoA => 2-Oxoglutarate. 2 Reduced ferredoxin + Succinyl-CoA + CO2 + 2 H+ <=> 2 Oxidized ferredoxin + 2-Oxoglutarate + CoA (R01197, EC 1.2.7.11, 1.2.7.3). Catalysed by 2-oxoglutarate/2-oxoacid ferredoxin oxidoreductase subunit alpha: Hlac_0928; 2-oxoglutarate/2-oxoacid ferredoxin oxidoreductase subunit beta: Hlac_0927.
Step 9: 2-Oxoglutarate => Isocitrate. Isocitrate + NADP+ <=> 2-Oxoglutarate + CO2 + NADPH + H+ (R00267, EC 1.1.1.42). Catalysed by isocitrate dehydrogenase: Hlac_2330.
Step 10: Isocitrate => cis-Aconitate. Isocitrate <=> cis-Aconitate + H2O (R01900, EC 4.2.1.3). Catalysed by aconitate hydratase: Hlac_0098, Hlac_3040.
Step 11: cis-Aconitate => Citrate. Citrate <=> cis-Aconitate + H2O (R01325, EC 4.2.1.3). Catalysed by aconitate hydratase: Hlac_0098, Hlac_3040.
Step 12: Citrate => (3S)-Citryl-CoA. Reaction R01322. No gene is listed for this step.
Step 13: (3S)-Citryl-CoA => Oxaloacetate + Acetyl-CoA. Reaction R00354. No gene is listed for this step.

Dicarboxylate-hydroxybutyrate cycle (module M00374, partly present):
Step 1: Acetyl-CoA => Pyruvate. Reaction R01196 (Hlac_0891, Hlac_0890, Hlac_0928, Hlac_0927), as in step 1 of module M00173.
Step 2: Pyruvate => Phosphoenolpyruvate. Reaction R00199 (Hlac_0592), as in step 2 of module M00173.
Step 3: Phosphoenolpyruvate => Oxaloacetate. Reaction R00345 (Hlac_2311), as in step 3 of module M00173.
Step 4: Oxaloacetate => (S)-Malate. Reaction R00342 (Hlac_2649), as in step 4 of module M00173.
Step 5: (S)-Malate <=> Fumarate. Reaction R01082 (Hlac_2205), as in step 5 of module M00173.
Step 6: Fumarate <=> Succinate. Reaction R02164 (Hlac_1990, Hlac_1989, Hlac_1987, Hlac_1988), as in step 6 of module M00173.
Step 7: Succinate => Succinyl-CoA. Reaction R00405 (Hlac_2208, Hlac_2207), as in step 7 of module M00173.
Step 8: Succinyl-CoA => Succinate semialdehyde. Reaction R09280. No gene is listed for this step.
Step 9: Succinate semialdehyde => 4-Hydroxybutanoic acid. Reaction R09281. No gene is listed for this step.
Step 10: 4-Hydroxybutanoic acid => 4-Hydroxybutyryl-CoA. Reaction R09279. No gene is listed for this step.
Step 11: 4-Hydroxybutyryl-CoA => Crotonoyl-CoA. Reaction R10782. No gene is listed for this step.
Step 12: Crotonoyl-CoA => (S)-3-Hydroxybutanoyl-CoA. (S)-3-Hydroxybutanoyl-CoA <=> Crotonoyl-CoA + H2O (R03026, EC 4.2.1.17). Catalysed by enoyl-CoA hydratase / 3-hydroxyacyl-CoA dehydrogenase: Hlac_1743.
Step 13: (S)-3-Hydroxybutanoyl-CoA => Acetoacetyl-CoA. (S)-3-Hydroxybutanoyl-CoA + NAD+ <=> Acetoacetyl-CoA + NADH + H+ (R01975, EC 1.1.1.35). Catalysed by enoyl-CoA hydratase / 3-hydroxyacyl-CoA dehydrogenase: Hlac_1743.
Step 14: Acetoacetyl-CoA => Acetyl-CoA. 2 Acetyl-CoA <=> CoA + Acetoacetyl-CoA (R00238, EC 2.3.1.9). Catalysed by acetyl-CoA C-acetyltransferase: Hlac_1006, Hlac_3523, Hlac_0628.

Further reactions:
- (S)-Methylmalonyl-CoA => (R)-Methylmalonyl-CoA. (R)-Methylmalonyl-CoA <=> (S)-Methylmalonyl-CoA (R02765, EC 5.1.99.1). Catalysed by methylmalonyl-CoA/ethylmalonyl-CoA epimerase: Hlac_1013.
- (R)-Methylmalonyl-CoA <=> Succinyl-CoA (R00833, EC 5.4.99.2). Catalysed by methylmalonyl-CoA mutase, N-terminal domain: Hlac_1182, Hlac_1016; methylmalonyl-CoA mutase, C-terminal domain: Hlac_0510.
- Formate + Tetrahydrofolate => 10-Formyltetrahydrofolate. Tetrahydrofolate + Formate + ATP <=> ADP + Orthophosphate + 10-Formyltetrahydrofolate (R00943, EC 6.3.4.3). Catalysed by formate--tetrahydrofolate ligase: Hlac_1237.
- 10-Formyltetrahydrofolate => 5,10-Methenyltetrahydrofolate. 5,10-Methenyltetrahydrofolate + H2O <=> 10-Formyltetrahydrofolate + H+ (R01655, EC 3.5.4.9). Catalysed by methylenetetrahydrofolate dehydrogenase (NADP+) / methenyltetrahydrofolate cyclohydrolase: Hlac_1624.
- 5,10-Methenyltetrahydrofolate => 5,10-Methylenetetrahydrofolate. 5,10-Methylenetetrahydrofolate + NADP+ <=> 5,10-Methenyltetrahydrofolate + NADPH (R01220, EC 1.5.1.5). Catalysed by methylenetetrahydrofolate dehydrogenase (NADP+) / methenyltetrahydrofolate cyclohydrolase: Hlac_1624.
- Acetate => Acetyl-CoA. ATP + Acetate + CoA <=> AMP + Diphosphate + Acetyl-CoA (R00235, EC 6.2.1.1). Catalysed by acetyl-CoA synthetase: Hlac_1304, Hlac_1306, Hlac_0990.

Compounds on the reference map, across all species:
CO2; Pyruvate; Acetyl-CoA; 2-Oxoglutarate; Acetate; Oxaloacetate; Succinate; Glyoxylate; Formate; Phosphoenolpyruvate; Malonyl-CoA; Succinyl-CoA; Propanoyl-CoA; Tetrahydrofolate; Fumarate; 5,10-Methylenetetrahydrofolate; (S)-Malate; Citrate; 3-Oxopropanoate; Acetyl phosphate; Succinate semialdehyde; 10-Formyltetrahydrofolate; CO; HCO3-; Isocitrate; Acetoacetyl-CoA; cis-Aconitate; 5-Methyltetrahydrofolate; 5,10-Methenyltetrahydrofolate; (3S)-Citryl-CoA; (S)-Methylmalonyl-CoA; Crotonoyl-CoA; Propenoyl-CoA; 4-Hydroxybutanoic acid; (3S)-Citramalyl-CoA; 3-Hydroxypropanoate; (S)-3-Hydroxybutanoyl-CoA; (R)-Methylmalonyl-CoA; L-Malyl-CoA; 3-Hydroxypropionyl-CoA; L-erythro-3-Methylmalyl-CoA; 2-Methylfumaryl-CoA; 4-Hydroxybutyryl-CoA; 3-Methylfumaryl-CoA

Related pathways:
- Carbon fixation by Calvin cycle
